DUMP biosynthesis in Capnocytophaga cynodegmi

Class: Pyrimidine metabolism. Proteins placed by automatic annotation (unreviewed entries).

Sub-pathway: dUMP from dCTP (dUTP route)
Step 2 of 2: dUTP diphosphatase (EC 3.6.1.23). Genes: dut (CCYN2B_50121, A0A0B7HG57)
  dUTP + H2O = dUMP + diphosphate + H(+) [RHEA:10248]
